NAD(+) biosynthesis in Actinomadura luteofluorescens

Class: Cofactor biosynthesis. Proteins placed by automatic annotation (unreviewed entries).

Sub-pathway: iminoaspartate from L-aspartate (oxidase route)
Step 1 of 1: L-aspartate oxidase (EC 1.4.3.16). Genes: BJY14_004912 (A0A7Y9EJP4)
  L-aspartate + O2 = iminosuccinate + H2O2 [RHEA:25876]

Sub-pathway: nicotinate D-ribonucleotide from nicotinate
Step 1 of 1: nicotinate phosphoribosyltransferase (EC 6.3.4.21). Genes: BJY14_000980 (A0A7Y9EC89), BJY14_005796 (A0A7Y9EL66)
  5-phospho-alpha-D-ribose 1-diphosphate + nicotinate + ATP + H2O = nicotinate beta-D-ribonucleotide + ADP + phosphate + diphosphate [RHEA:36163]

Sub-pathway: quinolinate from L-kynurenine
Step 1 of 3: kynurenine 3-monooxygenase (EC 1.14.13.9). Genes: kmo (BJY14_000120, A0A7Y9JCP4)
  L-kynurenine + NADPH + O2 + H(+) = 3-hydroxy-L-kynurenine + NADP(+) + H2O [RHEA:20545]
Step 2 of 3: kynureninase (EC 3.7.1.3). Genes: kynU (BJY14_008202, A0A7Y9ER04)
  3-hydroxy-L-kynurenine + H2O = 3-hydroxyanthranilate + L-alanine + H(+) [RHEA:25143]
  L-kynurenine + H2O = anthranilate + L-alanine + H(+) [RHEA:16813]
Step 3 of 3: 3-hydroxyanthranilate 3,4-dioxygenase (EC 1.13.11.6). Genes: nbaC (BJY14_008200, A0A7Y9EQS1)
  3-hydroxyanthranilate + O2 = (2Z,4Z)-2-amino-3-carboxymuconate 6-semialdehyde [RHEA:17953]

Sub-pathway: quinolinate from iminoaspartate
Step 1 of 1: quinolinate synthase (EC 2.5.1.72). Genes: nadA (BJY14_001519, A0A7Y9ED36)
  iminosuccinate + dihydroxyacetone phosphate = quinolinate + phosphate + 2 H2O + H(+) [RHEA:25888]

Sub-pathway: nicotinate D-ribonucleotide from quinolinate
Step 1 of 1: nicotinate-nucleotide diphosphorylase (carboxylating) (EC 2.4.2.19). Genes: BJY14_004913 (A0A7Y9EJG5)
  nicotinate beta-D-ribonucleotide + CO2 + diphosphate = quinolinate + 5-phospho-alpha-D-ribose 1-diphosphate + 2 H(+) [RHEA:12733]

Sub-pathway: deamido-NAD(+) from nicotinate D-ribonucleotide
Step 1 of 1: nicotinate-nucleotide adenylyltransferase (EC 2.7.7.18). Genes: nadD (BJY14_006528, A0A7Y9JIW9)
  nicotinate beta-D-ribonucleotide + ATP + H(+) = deamido-NAD(+) + diphosphate [RHEA:22860]

Sub-pathway: NAD(+) from deamido-NAD(+) (L-Gln route)
Step 1 of 1: NAD(+) synthase (glutamine-hydrolyzing) (EC 6.3.5.1). Genes: nadE (BJY14_001587, A0A7Y9ED70)
  deamido-NAD(+) + L-glutamine + ATP + H2O = L-glutamate + AMP + diphosphate + NAD(+) + H(+) [RHEA:24384]
